EMBL GEMs Colwellia marinimaniae MTCD1: Nucleotides
Organism: Colwellia marinimaniae MTCD1
3 reactions and 3 genes.
The model file names no subsystems; reactions are grouped by the subsystem or pathway that their identifiers have in BiGG, VMH, KEGG or MetaCyc, so a group may be only a fragment of its pathway.

1. Adenylate kinase
   CMP + CTP <=> 2 CDP  (cytosol)
   Genes: WP_057181827.1

2. Adenylate kinase
   CTP + DCMP <=> CDP + DCDP  (cytosol)
   Genes: WP_057181827.1

3. Sulfate adenylyltransferase, EC 2.7.7.4
   ATP + H+ + Sulfate => Adenosine 5'-phosphosulfate + Diphosphate  (cytosol)
   Genes: WP_057181236.1 and WP_057181237.1

Genes: WP_057181827.1, WP_057181236.1, WP_057181237.1